Agmatine biosynthesis in Neorhodopirellula pilleata

Class: Amine and polyamine biosynthesis. Proteins placed by automatic annotation (unreviewed entries).

Sub-pathway: agmatine from L-arginine
Step 1 of 1: arginine decarboxylase (EC 4.1.1.19). Genes: speA (Pla100_04220, A0A5C6AU29)
  L-arginine + H(+) = agmatine + CO2 [RHEA:17641]
